Heme O biosynthesis in Phnomibacter ginsenosidimutans

Class: Porphyrin-containing compound metabolism. Proteins placed by automatic annotation (unreviewed entries).

Sub-pathway: heme O from protoheme
Step 1 of 1: heme o synthase (EC 2.5.1.141). Genes: cyoE (GLV81_16050, A0A6I6GWC8)
  heme b + (2E,6E)-farnesyl diphosphate + H2O = Fe(II)-heme o + diphosphate [RHEA:28070]
